Pathway: Bacterial chemotaxis - Pseudobacillus badius
KEGG pathway bbad02030
Organism: Pseudobacillus badius (Prokaryotes > Bacteria > Bacilli > Pseudobacillus)
The steps and any description are KEGG's general ones. This genome's genes are matched to them by orthology.
Class: Cellular Processes > Cell motility

## Interactions and regulation (reference wiring, genes placed by orthology)
  Key: -> activation, -| inhibition, => induced expression, =| repressed expression, --- binding, -+- dissociation, ..> indirect effect, -/- lost interaction, ... state change.
  K7T73_06325 [cheA]/K7T73_14430 [cheA] -> K7T73_06275 [cheY]/K7T73_07210 [cheY]; K7T73_06320 [cheB]; K7T73_05375 [cheV] (phosphorylation)
  K7T73_06320 [cheB] -> K7T73_01330 [mcp] group (K7T73_01330 [mcp], K7T73_04535 [mcp], K7T73_04715 [mcp], K7T73_08035 [mcp], K7T73_08855 [mcp], K7T73_10880 [mcp], K7T73_11765 [mcp], K7T73_16905 [mcp], K7T73_17545 [mcp], K7T73_18175 [mcp], K7T73_18495 [mcp], K7T73_18800 [mcp], K7T73_19810 [mcp], K7T73_21315 [mcp]) (demethylation, inhibition)
  K7T73_01330 [mcp] group -> the complex of K7T73_06330 [cheW]/K7T73_12000 [cheW] + K7T73_06325 [cheA]/K7T73_14430 [cheA]
  K7T73_06275 [cheY]/K7T73_07210 [cheY] ..> the complex of fliY + fliM + fliG
  K7T73_06275 [cheY]/K7T73_07210 [cheY] -+- K7T73_06335 [cheC]
  K7T73_06335 [cheC] --- K7T73_06340 [cheD]
  K7T73_06340 [cheD] -> K7T73_01330 [mcp] group
  the complex of fliY + fliM + fliG ..> the complex of motA/motP + motB
  K7T73_11595 [cheR]/K7T73_14425 [cheR] -> K7T73_01330 [mcp] group (methylation, inhibition)
  fliY -| K7T73_06275 [cheY]/K7T73_07210 [cheY] (dephosphorylation)
  D-Ribose -> rbsB
  Dipeptide -> K7T73_03335 [dppA]

## Genes
  K7T73_01330: methyl-accepting chemotaxis protein [K03406]
  K7T73_04535: HAMP domain-containing protein [K03406]
  K7T73_04715: HAMP domain-containing protein [K03406]
  K7T73_08035: methyl-accepting chemotaxis protein [K03406]
  K7T73_08855: CZB domain-containing protein [K03406]
  K7T73_10880: methyl-accepting chemotaxis protein [K03406]
  K7T73_11765: methyl-accepting chemotaxis protein [K03406]
  K7T73_16905: HAMP domain-containing methyl-accepting chemotaxis protein [K03406]
  K7T73_17545: methyl-accepting chemotaxis protein [K03406]
  K7T73_18175: methyl-accepting chemotaxis protein [K03406]
  K7T73_18495: HAMP domain-containing protein [K03406]
  K7T73_18800: methyl-accepting chemotaxis protein [K03406]
  K7T73_19810: methyl-accepting chemotaxis protein [K03406]
  K7T73_21315: methyl-accepting chemotaxis protein [K03406]
  rbsB (K7T73_19230): ribose ABC transporter substrate-binding protein RbsB [K10439]
  K7T73_03335: ABC transporter substrate-binding protein [K12368]
  K7T73_06325: chemotaxis protein CheA [K03407; EC 2.7.13.3]
  K7T73_14430: response regulator [K03407; EC 2.7.13.3]
  K7T73_06330: chemotaxis protein CheW [K03408]
  K7T73_12000: chemotaxis protein CheW [K03408]
  K7T73_06275: response regulator [K03413]
  K7T73_07210: response regulator [K03413]
  K7T73_06335: chemotaxis protein CheC [K03410]
  K7T73_06320: chemotaxis response regulator protein-glutamate methylesterase [K03412; EC 3.1.1.61, 3.5.1.44]
  K7T73_05375: chemotaxis protein [K03415]
  K7T73_06340: chemotaxis protein CheD [K03411; EC 3.5.1.44]
  K7T73_11595: protein-glutamate O-methyltransferase CheR [K00575; EC 2.1.1.80]
  K7T73_14425: protein-glutamate O-methyltransferase CheR [K00575; EC 2.1.1.80]
  fliG (K7T73_06215): flagellar motor switch protein FliG [K02410]
  fliM (K7T73_06265): flagellar motor switch protein FliM [K02416]
  fliY (K7T73_06270): flagellar motor switch phosphatase FliY [K02417]
  motA (K7T73_03175): flagellar motor stator protein MotA [K02556]
  motP (K7T73_14930): flagellar motor protein MotP [K02556]
  motB (K7T73_03180): flagellar motor protein MotB [K02557]
  motB (K7T73_14925): flagellar motor protein MotB [K02557]
